Organism: Halalkalibacterium halodurans C-125, genome GCF_000011145.1 (Bacilli); 9 of 11 orthologous groups of one pathway present.

- MurA, UDP-N-acetylglucosamine enolpyruvyl transferase (COG0766; EC 2.5.1.7): AYT26_RS18815 (WP_010899874.1, 440 aa), AYT26_RS18985 (WP_010899909.1, 428 aa)
- MurB, UDP-N-acetylmuramate dehydrogenase (COG0812; 1.3.1.98): AYT26_RS12940 (WP_010898715.1, 301 aa)
- MurC, UDP-N-acetylmuramate-alanine ligase (COG0773; EC 6.3.2.8): AYT26_RS16330 (WP_010899389.1, 433 aa)
- MurD, UDP-N-acetylmuramoylalanine-D-glutamate ligase (COG0771; EC 6.3.2.9): AYT26_RS12955 (WP_010898718.1, 450 aa)
- MurE, UDP-N-acetylmuramyl tripeptide synthase (COG0769; EC 6.3.2.13): AYT26_RS12970 (WP_010898722.1, 486 aa)
- MurF, UDP-N-acetylmuramyl pentapeptide synthase (COG0770; EC 6.3.2.10): AYT26_RS12965 (WP_010898721.1, 452 aa)
- MurG, UDP-N-acetylglucosamine:LPS N-acetylglucosamine transferase (COG0707; EC 2.4.1.227): AYT26_RS09985 (WP_010898116.1, 374 aa), AYT26_RS12945 (WP_010898716.1, 363 aa)
- DdlA, D-alanine-D-alanine ligase (COG1181; EC 6.3.2.4): AYT26_RS08365 (WP_010897784.1, 305 aa), AYT26_RS18330 (WP_010899780.1, 551 aa), AYT26_RS18335 (WP_010899781.1, 529 aa), AYT26_RS18340 (WP_010899782.1, 544 aa)
- Alr, Alanine racemase (COG0787; EC 5.1.1.1): AYT26_RS02790 (WP_010896698.1, 388 aa)
Not found in this genome: Rfe (COG0472), MurI (COG0796)

Pathway or system: Mureine biosynthesis.
